Organism: Natrinema limicola JCM 13563. Proteins placed by automatic annotation (unreviewed entries).

Sub-pathway: L-glutamate from L-proline
Step 1 of 2: proline dehydrogenase (EC 1.5.5.2). Genes: C476_07162 (M0CJX4)
  L-proline + a quinone = (S)-1-pyrroline-5-carboxylate + a quinol + H(+) [RHEA:23784]

Pathway: L-proline degradation into L-glutamate (amino-acid degradation) in Natrinema limicola JCM 13563.
